Biosynthesis of unsaturated fatty acids - Pandoraea oxalativorans
KEGG pathway pox01040
Organism: Pandoraea oxalativorans (Prokaryotes > Bacteria > Betaproteobacteria > Pandoraea)
The steps and any description are KEGG's general ones. This genome's genes are matched to them by orthology.
Class: Metabolism > Lipid metabolism

[Reactions]
* Palmitoyl-CoA => Hexadecanoic acid. Palmitoyl-CoA + H2O <=> CoA + Hexadecanoic acid (R01274, EC 3.1.2.2, 3.1.2.-). Catalysed by acyl-CoA thioesterase I: MB84_18405; acyl-CoA thioesterase: MB84_08860.
* Stearoyl-CoA => Oleoyl-CoA. Stearoyl-CoA + 2 Ferrocytochrome b5 + Oxygen + 2 H+ <=> Oleoyl-CoA + 2 Ferricytochrome b5 + 2 H2O (R02222, EC 1.14.19.1). Catalysed by stearoyl-CoA desaturase (Delta-9 desaturase): MB84_24010.
* Palmitoyl-CoA => Palmitoleoyl-CoA. Palmitoyl-CoA + 2 Ferrocytochrome b5 + Oxygen + 2 H+ <=> Palmitoleoyl-CoA + 2 Ferricytochrome b5 + 2 H2O (R12173, EC 1.14.19.1). Catalysed by stearoyl-CoA desaturase (Delta-9 desaturase): MB84_24010.
